Isopentenyl diphosphate biosynthesis via DXP pathway in Mycobacterium paraseoulense

Class: Isoprenoid biosynthesis. Proteins placed by automatic annotation (unreviewed entries).

Sub-pathway: isopentenyl diphosphate from 1-deoxy-D-xylulose 5-phosphate
Step 1 of 6: 1-deoxy-D-xylulose-5-phosphate reductoisomerase (EC 1.1.1.267). Genes: dxr (BST39_15960, A0A1X0I8R7)
  2-C-methyl-D-erythritol 4-phosphate + NADP(+) = 1-deoxy-D-xylulose 5-phosphate + NADPH + H(+) [RHEA:13717]
Step 2 of 6: 2-C-methyl-D-erythritol 4-phosphate cytidylyltransferase (EC 2.7.7.60). Genes: ispD (BST39_23220, A0A1X0I4R3)
  2-C-methyl-D-erythritol 4-phosphate + CTP + H(+) = 4-CDP-2-C-methyl-D-erythritol + diphosphate [RHEA:13429]
Step 3 of 6: 4-(cytidine 5'-diphospho)-2-C-methyl-D-erythritol kinase (EC 2.7.1.148). Genes: ispE (BST39_00165, A0A1X0IGX0)
  4-CDP-2-C-methyl-D-erythritol + ATP = 4-CDP-2-C-methyl-D-erythritol 2-phosphate + ADP + H(+) [RHEA:18437]
Step 4 of 6: 2-C-methyl-D-erythritol 2,4-cyclodiphosphate synthase (EC 4.6.1.12). Genes: ispF (BST39_23225, A0A1X0I5H7)
  4-CDP-2-C-methyl-D-erythritol 2-phosphate = 2-C-methyl-D-erythritol 2,4-cyclic diphosphate + CMP [RHEA:23864]
Step 5 of 6: (E)-4-hydroxy-3-methylbut-2-enyl-diphosphate synthase (flavodoxin) (EC 1.17.7.3). Genes: ispG (BST39_15970, A0A1X0I9V3)
  (2E)-4-hydroxy-3-methylbut-2-enyl diphosphate + oxidized [flavodoxin] + H2O + 2 H(+) = 2-C-methyl-D-erythritol 2,4-cyclic diphosphate + reduced [flavodoxin] [RHEA:43604]
Step 6 of 6: 4-hydroxy-3-methylbut-2-enyl diphosphate reductase (EC 1.17.7.4). Genes: ispH (BST39_13340, A0A1X0IAS1)
  dimethylallyl diphosphate + 2 oxidized [2Fe-2S]-[ferredoxin] + H2O = (2E)-4-hydroxy-3-methylbut-2-enyl diphosphate + 2 reduced [2Fe-2S]-[ferredoxin] + 2 H(+) [RHEA:24825]
  isopentenyl diphosphate + 2 oxidized [2Fe-2S]-[ferredoxin] + H2O = (2E)-4-hydroxy-3-methylbut-2-enyl diphosphate + 2 reduced [2Fe-2S]-[ferredoxin] + 2 H(+) [RHEA:24488]
